# beta3GalTII
Organism: Drosophila melanogaster

Ligands in cell-cell communication lists:
1. BthD (Selenoprotein BthD): listed by FlyPhoneDB2; other; low rank; prediction
2. PGRP-SA (Peptidoglycan-recognition protein SA): listed by FlyPhoneDB2; other; low rank; prediction
3. lectin-37Db (C-type lectin 37Db): listed by FlyPhoneDB2; other; low rank; prediction